AMP biosynthesis via de novo pathway in Allomesorhizobium camelthorni

Class: Purine metabolism. Proteins placed by automatic annotation (unreviewed entries).

Sub-pathway: AMP from IMP
Step 1 of 2: adenylosuccinate synthase (EC 6.3.4.4). Genes: purA (G6N73_01275, A0A6G4W667)
  IMP + L-aspartate + GTP = N(6)-(1,2-dicarboxyethyl)-AMP + GDP + phosphate + 2 H(+) [RHEA:15753]
Step 2 of 2: adenylosuccinate lyase (EC 4.3.2.2). Genes: G6N73_07465 (A0A6G4W9K7)
  N(6)-(1,2-dicarboxyethyl)-AMP = fumarate + AMP [RHEA:16853]
  (2S)-2-[5-amino-1-(5-phospho-beta-D-ribosyl)imidazole-4-carboxamido]succinate = 5-amino-1-(5-phospho-beta-D-ribosyl)imidazole-4-carboxamide + fumarate [RHEA:23920]
